L-proline degradation into L-glutamate in Mycobacterium ahvazicum

Class: Amino-acid degradation. Proteins placed by automatic annotation (unreviewed entries).

Sub-pathway: L-glutamate from L-proline
Step 1 of 2: proline dehydrogenase (EC 1.5.5.2). Genes: MAAFP003_4221 (A0A2K4YFI1)
  L-proline + a quinone = (S)-1-pyrroline-5-carboxylate + a quinol + H(+) [RHEA:23784]
Step 2 of 2: L-glutamate gamma-semialdehyde dehydrogenase (EC 1.2.1.88). Genes: MAAFP003_4222 (A0A2K4YFG3)
  L-glutamate 5-semialdehyde + NAD(+) + H2O = L-glutamate + NADH + 2 H(+) [RHEA:30235]
